# MDP0000933138 targets (part 1 of 8)

Organism: Malus domestica
Source: PlantRegMap
Method: promoter scan with the factor's binding motif, no further support

Genes with the motif in their promoter (15373):
MDP0000813097, MDP0000432351, MDP0000186175, MDP0000203358, MDP0000842137, MDP0000186457, MDP0000841489, MDP0000285780, MDP0000586415, MDP0000261961, MDP0000181484, MDP0000279440, MDP0000299795, MDP0000152359, MDP0000287448, MDP0000136653, MDP0000177956, MDP0000278944, MDP0000239161, MDP0000822226, MDP0000330296, MDP0000192372, MDP0000532930, MDP0000884055, MDP0000217477,
MDP0000755653, MDP0000873874, MDP0000281547, MDP0000285462, MDP0000286040, MDP0000175388, MDP0000915455, MDP0000832428, MDP0000299828, MDP0000503736, MDP0000210641, MDP0000130487, MDP0000225175, MDP0000145072, MDP0000463867, MDP0000226087, MDP0000172255, MDP0000248993, MDP0000474628, MDP0000214139, MDP0000228800, MDP0000155184, MDP0000931034, MDP0000873427, MDP0000137579,
MDP0000913661, MDP0000193642, MDP0000161080, MDP0000279220, MDP0000716700, MDP0000172296, MDP0000364547, MDP0000885053, MDP0000181347, MDP0000207110, MDP0000123399, MDP0000271493, MDP0000280243, MDP0000268092, MDP0000244153, MDP0000129063, MDP0000288190, MDP0000195285, MDP0000904673, MDP0000855347, MDP0000144084, MDP0000862352, MDP0000202700, MDP0000525641, MDP0000131485,
MDP0000293935, MDP0000183593, MDP0000430634, MDP0000760573, MDP0000220589, MDP0000135675, MDP0000327628, MDP0000219570, MDP0000302279, MDP0000122785, MDP0000513439, MDP0000276765, MDP0000907164, MDP0000142490, MDP0000284896, MDP0000789853, MDP0000926292, MDP0000273447, MDP0000121424, MDP0000919589, MDP0000381084, MDP0000877557, MDP0000769681, MDP0000228273, MDP0000284004,
MDP0000201845, MDP0000318443, MDP0000224703, MDP0000657246, MDP0000147814, MDP0000319522, MDP0000284789, MDP0000119995, MDP0000334397, MDP0000186857, MDP0000324175, MDP0000137809, MDP0000161177, MDP0000875642, MDP0000578487, MDP0000257967, MDP0000125113, MDP0000282605, MDP0000206186, MDP0000271826, MDP0000222113, MDP0000515760, MDP0000566760, MDP0000409273, MDP0000157918,
MDP0000318499, MDP0000171438, MDP0000299304, MDP0000158013, MDP0000267178, MDP0000311486, MDP0000160790, MDP0000767171, MDP0000260813, MDP0000290720, MDP0000159583, MDP0000320576, MDP0000304372, MDP0000540543, MDP0000232111, MDP0000246792, MDP0000218129, MDP0000179650, MDP0000589319, MDP0000585849, MDP0000494005, MDP0000377084, MDP0000178930, MDP0000923780, MDP0000146594,
MDP0000179043, MDP0000191326, MDP0000239079, MDP0000279713, MDP0000228686, MDP0000252427, MDP0000199314, MDP0000134250, MDP0000170739, MDP0000259502, MDP0000209596, MDP0000220168, MDP0000816510, MDP0000525980, MDP0000191231, MDP0000212502, MDP0000313374, MDP0000127452, MDP0000280382, MDP0000131365, MDP0000582939, MDP0000267899, MDP0000324427, MDP0000804949, MDP0000368163,
MDP0000617187, MDP0000148778, MDP0000044392, MDP0000653472, MDP0000820227, MDP0000125980, MDP0000062066, MDP0000629052, MDP0000620422, MDP0000197951, MDP0000462878, MDP0000292205, MDP0000265942, MDP0000465374, MDP0000129750, MDP0000238996, MDP0000194253, MDP0000255648, MDP0000120931, MDP0000224137, MDP0000254589, MDP0000310904, MDP0000275938, MDP0000230910, MDP0000255239,
MDP0000268475, MDP0000199956, MDP0000058031, MDP0000302222, MDP0000125865, MDP0000263089, MDP0000294168, MDP0000868659, MDP0000478139, MDP0000161193, MDP0000691261, MDP0000119711, MDP0000159246, MDP0000882090, MDP0000300610, MDP0000714217, MDP0000319574, MDP0000184689, MDP0000300491, MDP0000271420, MDP0000234834, MDP0000894176, MDP0000230446, MDP0000803411, MDP0000209238,
MDP0000303866, MDP0000122729, MDP0000158653, MDP0000275265, MDP0000724336, MDP0000366291, MDP0000306169, MDP0000824178, MDP0000121756, MDP0000131979, MDP0000151545, MDP0000921165, MDP0000272910, MDP0000185430, MDP0000288948, MDP0000241880, MDP0000321410, MDP0000479113, MDP0000318353, MDP0000255157, MDP0000912081, MDP0000145676, MDP0000585315, MDP0000909653, MDP0000274056,
MDP0000360515, MDP0000710169, MDP0000120243, MDP0000240081, MDP0000874875, MDP0000291152, MDP0000204702, MDP0000759591, MDP0000166914, MDP0000288481, MDP0000304113, MDP0000490846, MDP0000129333, MDP0000302858, MDP0000257013, MDP0000271887, MDP0000088431, MDP0000317078, MDP0000034413, MDP0000288540, MDP0000124617, MDP0000240407, MDP0000302745, MDP0000266061, MDP0000198582,
MDP0000362139, MDP0000138086, MDP0000304650, MDP0000212834, MDP0000308515, MDP0000339353, MDP0000567081, MDP0000353691, MDP0000174770, MDP0000749719, MDP0000200456, MDP0000542613, MDP0000868587, MDP0000941410, MDP0000840031, MDP0000121790, MDP0000449715, MDP0000183096, MDP0000695359, MDP0000308523, MDP0000305971, MDP0000635134, MDP0000354772, MDP0000276247, MDP0000202468,
MDP0000509877, MDP0000417190, MDP0000199810, MDP0000757039, MDP0000859313, MDP0000772278, MDP0000817710, MDP0000430682, MDP0000190275, MDP0000883805, MDP0000199969, MDP0000175196, MDP0000377836, MDP0000189193, MDP0000585513, MDP0000166889, MDP0000273688, MDP0000208514, MDP0000715465, MDP0000120627, MDP0000452677, MDP0000180922, MDP0000305510, MDP0000470500, MDP0000234390,
MDP0000543315, MDP0000180378, MDP0000289253, MDP0000231452, MDP0000806945, MDP0000197744, MDP0000189244, MDP0000284723, MDP0000243283, MDP0000462713, MDP0000225718, MDP0000561662, MDP0000265523, MDP0000163493, MDP0000245842, MDP0000231342, MDP0000498229, MDP0000220414, MDP0000158932, MDP0000294058, MDP0000847392, MDP0000433881, MDP0000136691, MDP0000122867, MDP0000194490,
MDP0000951420, MDP0000178643, MDP0000206886, MDP0000236849, MDP0000476182, MDP0000305455, MDP0000130825, MDP0000264731, MDP0000240418, MDP0000473967, MDP0000787432, MDP0000130160, MDP0000182136, MDP0000588069, MDP0000245264, MDP0000603020, MDP0000203982, MDP0000207693, MDP0000206910, MDP0000279981, MDP0000432072, MDP0000694848, MDP0000198290, MDP0000206993, MDP0000211758,
MDP0000128134, MDP0000161691, MDP0000946489, MDP0000319331, MDP0000889819, MDP0000142244, MDP0000206763, MDP0000898292, MDP0000320719, MDP0000721561, MDP0000250720, MDP0000362360, MDP0000272832, MDP0000152515, MDP0000122452, MDP0000235280, MDP0000247367, MDP0000277463, MDP0000135968, MDP0000655361, MDP0000492839, MDP0000138792, MDP0000164305, MDP0000409894, MDP0000242635,
MDP0000256484, MDP0000154439, MDP0000292349, MDP0000148514, MDP0000603926, MDP0000287791, MDP0000148169, MDP0000734661, MDP0000195705, MDP0000199257, MDP0000279281, MDP0000860310, MDP0000432466, MDP0000130613, MDP0000126455, MDP0000243042, MDP0000256496, MDP0000260010, MDP0000828036, MDP0000622728, MDP0000163468, MDP0000940317, MDP0000261040, MDP0000778113, MDP0000177899,
MDP0000817105, MDP0000121783, MDP0000289429, MDP0000362980, MDP0000732061, MDP0000856326, MDP0000315833, MDP0000195467, MDP0000161529, MDP0000270458, MDP0000128715, MDP0000175549, MDP0000163059, MDP0000258561, MDP0000291903, MDP0000145027, MDP0000184371, MDP0000899855, MDP0000379813, MDP0000298707, MDP0000157380, MDP0000217397, MDP0000403071, MDP0000341756, MDP0000174532,
MDP0000121830, MDP0000309565, MDP0000308588, MDP0000169785, MDP0000174107, MDP0000198665, MDP0000634516, MDP0000567267, MDP0000138291, MDP0000257227, MDP0000269907, MDP0000209190, MDP0000322057, MDP0000768771, MDP0000298069, MDP0000270057, MDP0000319367, MDP0000288239, MDP0000140444, MDP0000396340, MDP0000223010, MDP0000213264, MDP0000569150, MDP0000255048, MDP0000219037,
MDP0000279182, MDP0000156388, MDP0000641708, MDP0000192956, MDP0000227588, MDP0000161594, MDP0000734166, MDP0000790048, MDP0000139181, MDP0000318514, MDP0000316217, MDP0000321414, MDP0000269528, MDP0000249507, MDP0000142698, MDP0000265744, MDP0000157039, MDP0000195272, MDP0000315676, MDP0000151330, MDP0000288736, MDP0000206124, MDP0000119809, MDP0000214449, MDP0000784665,
MDP0000878404, MDP0000272581, MDP0000921402, MDP0000348982, MDP0000201174, MDP0000454753, MDP0000276045, MDP0000794545, MDP0000334047, MDP0000138734, MDP0000138715, MDP0000135594, MDP0000528375, MDP0000360691, MDP0000292579, MDP0000255883, MDP0000265699, MDP0000375982, MDP0000230308, MDP0000727700, MDP0000838431, MDP0000306004, MDP0000230036, MDP0000853500, MDP0000868775,
MDP0000886459, MDP0000159550, MDP0000428897, MDP0000181802, MDP0000279409, MDP0000303602, MDP0000286135, MDP0000270675, MDP0000235220, MDP0000156606, MDP0000126549, MDP0000140259, MDP0000319620, MDP0000799387, MDP0000266270, MDP0000259287, MDP0000813716, MDP0000321558, MDP0000155612, MDP0000203088, MDP0000580900, MDP0000141863, MDP0000776959, MDP0000170922, MDP0000236701,
MDP0000158717, MDP0000262759, MDP0000344615, MDP0000120649, MDP0000691789, MDP0000672184, MDP0000269776, MDP0000628479, MDP0000153450, MDP0000171955, MDP0000772687, MDP0000183718, MDP0000310638, MDP0000572931, MDP0000927074, MDP0000195565, MDP0000214483, MDP0000930978, MDP0000580653, MDP0000288702, MDP0000184069, MDP0000208962, MDP0000333071, MDP0000245028, MDP0000624964,
MDP0000250954, MDP0000330834, MDP0000156376, MDP0000491142, MDP0000681724, MDP0000320521, MDP0000197021, MDP0000148548, MDP0000316135, MDP0000677634, MDP0000124992, MDP0000138806, MDP0000259463, MDP0000876280, MDP0000171730, MDP0000230972, MDP0000226818, MDP0000312095, MDP0000225062, MDP0000822959, MDP0000588582, MDP0000137043, MDP0000310180, MDP0000356579, MDP0000833352,
MDP0000884470, MDP0000217526, MDP0000282042, MDP0000195502, MDP0000931048, MDP0000368113, MDP0000218460, MDP0000143415, MDP0000142599, MDP0000807011, MDP0000247287, MDP0000846853, MDP0000680569, MDP0000316313, MDP0000284607, MDP0000574222, MDP0000154820, MDP0000261927, MDP0000296971, MDP0000255715, MDP0000273981, MDP0000825994, MDP0000235319, MDP0000663954, MDP0000216208,
MDP0000257194, MDP0000224116, MDP0000280820, MDP0000188214, MDP0000800924, MDP0000276160, MDP0000150414, MDP0000120125, MDP0000204616, MDP0000149396, MDP0000298852, MDP0000226063, MDP0000207761, MDP0000280307, MDP0000799392, MDP0000631707, MDP0000337353, MDP0000318548, MDP0000899297, MDP0000351855, MDP0000127439, MDP0000798684, MDP0000928741, MDP0000140914, MDP0000192937,
MDP0000204529, MDP0000383262, MDP0000895339, MDP0000224209, MDP0000208337, MDP0000511968, MDP0000129082, MDP0000303283, MDP0000280595, MDP0000429216, MDP0000275284, MDP0000948331, MDP0000439248, MDP0000182693, MDP0000218313, MDP0000292636, MDP0000247204, MDP0000126976, MDP0000306339, MDP0000319444, MDP0000209483, MDP0000801540, MDP0000680858, MDP0000529665, MDP0000263765,
MDP0000142676, MDP0000302503, MDP0000569128, MDP0000300819, MDP0000207808, MDP0000304419, MDP0000124220, MDP0000272286, MDP0000350627, MDP0000147347, MDP0000147489, MDP0000788110, MDP0000793014, MDP0000201059, MDP0000247371, MDP0000198407, MDP0000198015, MDP0000140568, MDP0000308349, MDP0000181302, MDP0000712183, MDP0000170419, MDP0000122419, MDP0000614959, MDP0000162311,
MDP0000347726, MDP0000292315, MDP0000120548, MDP0000328626, MDP0000191774, MDP0000255154, MDP0000134583, MDP0000319502, MDP0000283081, MDP0000823191, MDP0000153860, MDP0000182493, MDP0000160444, MDP0000205199, MDP0000232208, MDP0000314002, MDP0000216933, MDP0000191802, MDP0000258504, MDP0000269116, MDP0000453114, MDP0000601420, MDP0000893931, MDP0000181570, MDP0000210557,
MDP0000129587, MDP0000498039, MDP0000475069, MDP0000288446, MDP0000542904, MDP0000262186, MDP0000124152, MDP0000321285, MDP0000585959, MDP0000514658, MDP0000907447, MDP0000349781, MDP0000922823, MDP0000731680, MDP0000284794, MDP0000415893, MDP0000060983, MDP0000757565, MDP0000278219, MDP0000190529, MDP0000516578, MDP0000304983, MDP0000272066, MDP0000285282, MDP0000909087,
MDP0000272879, MDP0000158766, MDP0000657944, MDP0000459293, MDP0000824809, MDP0000736683, MDP0000284745, MDP0000120670, MDP0000299673, MDP0000126287, MDP0000225825, MDP0000151862, MDP0000309850, MDP0000258298, MDP0000188626, MDP0000308286, MDP0000289917, MDP0000169473, MDP0000123604, MDP0000586088, MDP0000307548, MDP0000887287, MDP0000152552, MDP0000156907, MDP0000465914,
MDP0000163505, MDP0000191680, MDP0000881974, MDP0000095375, MDP0000208345, MDP0000141663, MDP0000246006, MDP0000372629, MDP0000865807, MDP0000336518, MDP0000223118, MDP0000554049, MDP0000276963, MDP0000285235, MDP0000320763, MDP0000145521, MDP0000269061, MDP0000482861, MDP0000738991, MDP0000300658, MDP0000201639, MDP0000293263, MDP0000167276, MDP0000221765, MDP0000461530,
MDP0000309555, MDP0000529313, MDP0000250657, MDP0000171272, MDP0000142577, MDP0000423776, MDP0000151881, MDP0000309575, MDP0000209424, MDP0000233010, MDP0000169119, MDP0000230259, MDP0000090045, MDP0000132885, MDP0000837781, MDP0000160674, MDP0000573176, MDP0000186932, MDP0000349592, MDP0000410930, MDP0000321930, MDP0000802170, MDP0000311469, MDP0000139852, MDP0000120329,
MDP0000279928, MDP0000733524, MDP0000076609, MDP0000455174, MDP0000180266, MDP0000146106, MDP0000329846, MDP0000574105, MDP0000318553, MDP0000138601, MDP0000170839, MDP0000727958, MDP0000161665, MDP0000252089, MDP0000315404, MDP0000161415, MDP0000240895, MDP0000129520, MDP0000723824, MDP0000793407, MDP0000164532, MDP0000778477, MDP0000175610, MDP0000213746, MDP0000183630,
MDP0000170822, MDP0000295825, MDP0000798156, MDP0000211173, MDP0000139453, MDP0000144421, MDP0000158920, MDP0000238281, MDP0000252634, MDP0000719559, MDP0000357231, MDP0000133120, MDP0000318809, MDP0000259111, MDP0000345372, MDP0000273265, MDP0000505840, MDP0000241091, MDP0000230727, MDP0000298312, MDP0000266783, MDP0000199145, MDP0000157007, MDP0000196119, MDP0000152585,
MDP0000348067, MDP0000790128, MDP0000210295, MDP0000174127, MDP0000937433, MDP0000188553, MDP0000397164, MDP0000285521, MDP0000147796, MDP0000322366, MDP0000668065, MDP0000871896, MDP0000190524, MDP0000234336, MDP0000213907, MDP0000383616, MDP0000273276, MDP0000224712, MDP0000243386, MDP0000373966, MDP0000130864, MDP0000359079, MDP0000685651, MDP0000156183, MDP0000166828,
MDP0000169185, MDP0000126286, MDP0000186131, MDP0000171602, MDP0000270853, MDP0000126820, MDP0000349378, MDP0000730456, MDP0000877136, MDP0000402536, MDP0000241185, MDP0000245041, MDP0000155343, MDP0000375783, MDP0000422544, MDP0000301405, MDP0000736236, MDP0000167868, MDP0000847091, MDP0000759204, MDP0000858615, MDP0000194633, MDP0000164232, MDP0000573665, MDP0000283174,
MDP0000561765, MDP0000305814, MDP0000387347, MDP0000196982, MDP0000658191, MDP0000210504, MDP0000214237, MDP0000715186, MDP0000814347, MDP0000608906, MDP0000857520, MDP0000899392, MDP0000240921, MDP0000565177, MDP0000206102, MDP0000557254, MDP0000197833, MDP0000464121, MDP0000436577, MDP0000194795, MDP0000528666, MDP0000889660, MDP0000225164, MDP0000921515, MDP0000119162,
MDP0000329955, MDP0000220419, MDP0000303335, MDP0000267345, MDP0000074103, MDP0000229641, MDP0000357709, MDP0000241681, MDP0000556427, MDP0000703626, MDP0000674514, MDP0000608645, MDP0000357461, MDP0000766466, MDP0000146068, MDP0000224531, MDP0000296266, MDP0000859597, MDP0000885452, MDP0000152754, MDP0000207828, MDP0000146133, MDP0000919183, MDP0000139291, MDP0000666991,
MDP0000163419, MDP0000619284, MDP0000685724, MDP0000513356, MDP0000144618, MDP0000750097, MDP0000228719, MDP0000260603, MDP0000262800, MDP0000300317, MDP0000571531, MDP0000177416, MDP0000298042, MDP0000269091, MDP0000230005, MDP0000205873, MDP0000234528, MDP0000211143, MDP0000197142, MDP0000200864, MDP0000158224, MDP0000133719, MDP0000035633, MDP0000238940, MDP0000166016,
MDP0000241144, MDP0000127240, MDP0000305843, MDP0000312449, MDP0000226540, MDP0000292695, MDP0000233865, MDP0000205637, MDP0000882147, MDP0000305808, MDP0000261230, MDP0000172772, MDP0000156068, MDP0000281079, MDP0000170867, MDP0000166902, MDP0000761320, MDP0000290974, MDP0000253287, MDP0000260592, MDP0000142299, MDP0000311632, MDP0000217290, MDP0000138089, MDP0000552224,
MDP0000230768, MDP0000232328, MDP0000193819, MDP0000255696, MDP0000296243, MDP0000209022, MDP0000258035, MDP0000404409, MDP0000452919, MDP0000409824, MDP0000247815, MDP0000444411, MDP0000824836, MDP0000169327, MDP0000181239, MDP0000213911, MDP0000251514, MDP0000351548, MDP0000226678, MDP0000561477, MDP0000233862, MDP0000482418, MDP0000173552, MDP0000305942, MDP0000878771,
MDP0000171121, MDP0000940618, MDP0000118790, MDP0000828292, MDP0000223787, MDP0000272128, MDP0000200164, MDP0000281701, MDP0000155233, MDP0000319744, MDP0000241271, MDP0000118779, MDP0000258046, MDP0000125954, MDP0000840072, MDP0000213057, MDP0000265408, MDP0000132478, MDP0000691623, MDP0000262534, MDP0000822344, MDP0000351483, MDP0000231254, MDP0000733468, MDP0000186547,
MDP0000934046, MDP0000407802, MDP0000502284, MDP0000312767, MDP0000300490, MDP0000804626, MDP0000350386, MDP0000194463, MDP0000129346, MDP0000518228, MDP0000183815, MDP0000127234, MDP0000150088, MDP0000302471, MDP0000853638, MDP0000258015, MDP0000281651, MDP0000344717, MDP0000207523, MDP0000148339, MDP0000242816, MDP0000173724, MDP0000171994, MDP0000301858, MDP0000245376,
MDP0000374027, MDP0000748886, MDP0000270789, MDP0000638064, MDP0000603021, MDP0000183342, MDP0000212585, MDP0000210725, MDP0000297841, MDP0000244982, MDP0000090454, MDP0000232309, MDP0000133918, MDP0000943578, MDP0000342158, MDP0000267894, MDP0000171539, MDP0000831501, MDP0000169104, MDP0000122026, MDP0000330904, MDP0000209369, MDP0000441505, MDP0000315049, MDP0000209844,
MDP0000936452, MDP0000649828, MDP0000147034, MDP0000455445, MDP0000155194, MDP0000270305, MDP0000171737, MDP0000551492, MDP0000200358, MDP0000315900, MDP0000239011, MDP0000274383, MDP0000124500, MDP0000183055, MDP0000419013, MDP0000212442, MDP0000158756, MDP0000206391, MDP0000827719, MDP0000574604, MDP0000121874, MDP0000241925, MDP0000856971, MDP0000314373, MDP0000148869,
MDP0000307465, MDP0000841642, MDP0000319446, MDP0000132654, MDP0000164160, MDP0000314370, MDP0000617020, MDP0000258440, MDP0000182854, MDP0000559841, MDP0000160156, MDP0000163533, MDP0000146489, MDP0000119093, MDP0000280974, MDP0000130173, MDP0000278216, MDP0000138241, MDP0000869396, MDP0000805328, MDP0000214678, MDP0000257021, MDP0000234947, MDP0000222248, MDP0000764137,
MDP0000524677, MDP0000222708, MDP0000164649, MDP0000152817, MDP0000279125, MDP0000144790, MDP0000132671, MDP0000134064, MDP0000251164, MDP0000692956, MDP0000260107, MDP0000297103, MDP0000344211, MDP0000169869, MDP0000254397, MDP0000182890, MDP0000876089, MDP0000408586, MDP0000263722, MDP0000144508, MDP0000312112, MDP0000196801, MDP0000175148, MDP0000267951, MDP0000216942,
MDP0000163588, MDP0000218466, MDP0000315602, MDP0000166359, MDP0000303216, MDP0000286154, MDP0000411365, MDP0000196150, MDP0000142679, MDP0000123421, MDP0000368235, MDP0000129786, MDP0000311793, MDP0000157736, MDP0000426284, MDP0000809773, MDP0000442611, MDP0000180538, MDP0000197886, MDP0000666570, MDP0000437657, MDP0000249643, MDP0000739171, MDP0000276760, MDP0000851102,
MDP0000315917, MDP0000131949, MDP0000686610, MDP0000240979, MDP0000233590, MDP0000165931, MDP0000237039, MDP0000639833, MDP0000256162, MDP0000225400, MDP0000245483, MDP0000181259, MDP0000204794, MDP0000201513, MDP0000310981, MDP0000133148, MDP0000259200, MDP0000255780, MDP0000267912, MDP0000167786, MDP0000667398, MDP0000229828, MDP0000773526, MDP0000293604, MDP0000140803,
MDP0000163618, MDP0000128964, MDP0000163970, MDP0000306215, MDP0000307439, MDP0000142266, MDP0000145603, MDP0000340057, MDP0000123379, MDP0000148952, MDP0000249083, MDP0000317550, MDP0000154944, MDP0000197822, MDP0000155675, MDP0000933110, MDP0000668824, MDP0000893073, MDP0000293614, MDP0000215259, MDP0000144747, MDP0000184553, MDP0000455727, MDP0000147286, MDP0000463739,
MDP0000520801, MDP0000198103, MDP0000756354, MDP0000312509, MDP0000294450, MDP0000133840, MDP0000377452, MDP0000949088, MDP0000219539, MDP0000271349, MDP0000195879, MDP0000786166, MDP0000135159, MDP0000170302, MDP0000165524, MDP0000294672, MDP0000576297, MDP0000249034, MDP0000171170, MDP0000573331, MDP0000944281, MDP0000152269, MDP0000154970, MDP0000498524, MDP0000108646,
MDP0000491894, MDP0000135652, MDP0000655948, MDP0000787137, MDP0000940496, MDP0000275896, MDP0000146639, MDP0000256961, MDP0000580186, MDP0000147129, MDP0000594906, MDP0000888080, MDP0000128611, MDP0000828513, MDP0000124535, MDP0000593389, MDP0000119361, MDP0000292704, MDP0000253588, MDP0000720656, MDP0000222723, MDP0000526829, MDP0000256442, MDP0000348299, MDP0000252559,
MDP0000295783, MDP0000121624, MDP0000320408, MDP0000913340, MDP0000301597, MDP0000231072, MDP0000250871, MDP0000084955, MDP0000177553, MDP0000278892, MDP0000753382, MDP0000423953, MDP0000207169, MDP0000485007, MDP0000220356, MDP0000156617, MDP0000902360, MDP0000254473, MDP0000553827, MDP0000773156, MDP0000413866, MDP0000251803, MDP0000347863, MDP0000237772, MDP0000213494,
MDP0000685835, MDP0000347416, MDP0000467778, MDP0000499738, MDP0000924696, MDP0000528081, MDP0000130659, MDP0000347722, MDP0000300450, MDP0000304352, MDP0000119500, MDP0000487271, MDP0000291220, MDP0000151362, MDP0000298354, MDP0000191077, MDP0000151619, MDP0000193898, MDP0000722905, MDP0000122716, MDP0000254252, MDP0000194422, MDP0000186728, MDP0000162426, MDP0000223546,
MDP0000132333, MDP0000908053, MDP0000290378, MDP0000634006, MDP0000497313, MDP0000612129, MDP0000252548, MDP0000144186, MDP0000123979, MDP0000876872, MDP0000256809, MDP0000271300, MDP0000249675, MDP0000529836, MDP0000532636, MDP0000137256, MDP0000259767, MDP0000179044, MDP0000702760, MDP0000152340, MDP0000201078, MDP0000121743, MDP0000126178, MDP0000306595, MDP0000231765,
MDP0000134903, MDP0000062263, MDP0000169984, MDP0000315388, MDP0000590137, MDP0000547143, MDP0000231519, MDP0000171400, MDP0000927973, MDP0000186002, MDP0000609912, MDP0000146015, MDP0000187200, MDP0000293128, MDP0000912039, MDP0000522839, MDP0000435842, MDP0000909262, MDP0000121094, MDP0000121370, MDP0000180736, MDP0000186860, MDP0000295781, MDP0000814024, MDP0000290859,
MDP0000128262, MDP0000206914, MDP0000201893, MDP0000328960, MDP0000317464, MDP0000242612, MDP0000273819, MDP0000791421, MDP0000202270, MDP0000157113, MDP0000123621, MDP0000183891, MDP0000343450, MDP0000276129, MDP0000475658, MDP0000943790, MDP0000186913, MDP0000171684, MDP0000627609, MDP0000259307, MDP0000241632, MDP0000265581, MDP0000267372, MDP0000288901, MDP0000497543,
MDP0000211422, MDP0000240256, MDP0000189175, MDP0000260975, MDP0000223691, MDP0000471250, MDP0000290880, MDP0000175195, MDP0000192879, MDP0000279111, MDP0000123589, MDP0000275960, MDP0000162016, MDP0000719709, MDP0000921891, MDP0000709455, MDP0000233409, MDP0000152635, MDP0000197981, MDP0000586498, MDP0000201098, MDP0000405181, MDP0000917699, MDP0000621121, MDP0000453068,
MDP0000255976, MDP0000266237, MDP0000552175, MDP0000313997, MDP0000203723, MDP0000689999, MDP0000140000, MDP0000922391, MDP0000213678, MDP0000161693, MDP0000246935, MDP0000321779, MDP0000197049, MDP0000212118, MDP0000178361, MDP0000624367, MDP0000410728, MDP0000410792, MDP0000158957, MDP0000202155, MDP0000228397, MDP0000194908, MDP0000224219, MDP0000316587, MDP0000226734,
MDP0000204619, MDP0000241840, MDP0000679622, MDP0000137816, MDP0000299720, MDP0000925419, MDP0000794316, MDP0000794149, MDP0000319114, MDP0000519234, MDP0000415910, MDP0000511770, MDP0000298879, MDP0000700037, MDP0000090732, MDP0000252021, MDP0000594297, MDP0000309279, MDP0000275281, MDP0000316122, MDP0000299534, MDP0000198536, MDP0000274619, MDP0000131537, MDP0000199896,
MDP0000665873, MDP0000170782, MDP0000697764, MDP0000250080, MDP0000191798, MDP0000232291, MDP0000347080, MDP0000313033, MDP0000215414, MDP0000346791, MDP0000311396, MDP0000198300, MDP0000215424, MDP0000298514, MDP0000729114, MDP0000182260, MDP0000596598, MDP0000352008, MDP0000071543, MDP0000181572, MDP0000683899, MDP0000196059, MDP0000349581, MDP0000263576, MDP0000849985,
MDP0000187801, MDP0000332156, MDP0000694890, MDP0000820534, MDP0000266644, MDP0000296095, MDP0000184546, MDP0000253214, MDP0000149653, MDP0000247594, MDP0000297587, MDP0000809452, MDP0000293857, MDP0000130853, MDP0000119604, MDP0000147301, MDP0000340082, MDP0000244941, MDP0000149676, MDP0000294213, MDP0000766879, MDP0000266440, MDP0000693745, MDP0000434703, MDP0000268868,
MDP0000293051, MDP0000607972, MDP0000262098, MDP0000767337, MDP0000243375, MDP0000559482, MDP0000231813, MDP0000222486, MDP0000441017, MDP0000805369, MDP0000326344, MDP0000274988, MDP0000254339, MDP0000261377, MDP0000839828, MDP0000758237, MDP0000234306, MDP0000138865, MDP0000230829, MDP0000143528, MDP0000184957, MDP0000146967, MDP0000145885, MDP0000128924, MDP0000122904,
MDP0000162030, MDP0000223440, MDP0000397563, MDP0000187927, MDP0000269413, MDP0000679688, MDP0000152014, MDP0000202156, MDP0000558748, MDP0000295931, MDP0000253903, MDP0000204437, MDP0000205928, MDP0000188278, MDP0000949486, MDP0000703851, MDP0000286353, MDP0000330429, MDP0000724111, MDP0000218341, MDP0000424037, MDP0000352658, MDP0000303963, MDP0000229007, MDP0000459804,
MDP0000205444, MDP0000221211, MDP0000269100, MDP0000038096, MDP0000191016, MDP0000257558, MDP0000193660, MDP0000277399, MDP0000134658, MDP0000702290, MDP0000155303, MDP0000283899, MDP0000184292, MDP0000153630, MDP0000429106, MDP0000186459, MDP0000692039, MDP0000228613, MDP0000548055, MDP0000297892, MDP0000256038, MDP0000323561, MDP0000753849, MDP0000155887, MDP0000184892,
MDP0000173666, MDP0000171920, MDP0000191460, MDP0000479478, MDP0000275042, MDP0000184029, MDP0000334067, MDP0000878946, MDP0000493936, MDP0000313369, MDP0000302082, MDP0000841321, MDP0000218244, MDP0000272463, MDP0000299388, MDP0000347896, MDP0000215780, MDP0000527966, MDP0000242115, MDP0000939744, MDP0000462809, MDP0000815366, MDP0000859828, MDP0000246527, MDP0000239006,
MDP0000793548, MDP0000909874, MDP0000828243, MDP0000665114, MDP0000269097, MDP0000611302, MDP0000373890, MDP0000192877, MDP0000713521, MDP0000238771, MDP0000263333, MDP0000193532, MDP0000254335, MDP0000173246, MDP0000161510, MDP0000274395, MDP0000160526, MDP0000183238, MDP0000315045, MDP0000322240, MDP0000321387, MDP0000536665, MDP0000392979, MDP0000304651, MDP0000160247,
MDP0000222309, MDP0000851695, MDP0000232410, MDP0000133612, MDP0000142742, MDP0000648733, MDP0000340069, MDP0000867146, MDP0000132420, MDP0000749454, MDP0000196358, MDP0000287783, MDP0000170317, MDP0000300274, MDP0000135280, MDP0000161521, MDP0000947478, MDP0000286466, MDP0000216765, MDP0000232275, MDP0000501598, MDP0000573746, MDP0000198209, MDP0000346226, MDP0000212667,
MDP0000161907, MDP0000133024, MDP0000143680, MDP0000784035, MDP0000234344, MDP0000271403, MDP0000167338, MDP0000559225, MDP0000578894, MDP0000166097, MDP0000271902, MDP0000155771, MDP0000585977, MDP0000159955, MDP0000306054, MDP0000183314, MDP0000178043, MDP0000357078, MDP0000333896, MDP0000293600, MDP0000430897, MDP0000214880, MDP0000470064, MDP0000130520, MDP0000176618,
MDP0000341114, MDP0000619261, MDP0000197695, MDP0000261375, MDP0000386460, MDP0000309721, MDP0000181979, MDP0000260618, MDP0000297560, MDP0000153362, MDP0000157809, MDP0000225404, MDP0000319656, MDP0000283944, MDP0000197511, MDP0000261087, MDP0000756398, MDP0000044356, MDP0000822558, MDP0000137453, MDP0000903481, MDP0000308115, MDP0000837610, MDP0000676211, MDP0000262973,
MDP0000712450, MDP0000496646, MDP0000166077, MDP0000178415, MDP0000351801, MDP0000196563, MDP0000145953, MDP0000508254, MDP0000144252, MDP0000140633, MDP0000161121, MDP0000183226, MDP0000465728, MDP0000881652, MDP0000264728, MDP0000258562, MDP0000250947, MDP0000394762, MDP0000516949, MDP0000158230, MDP0000300013, MDP0000264709, MDP0000305677, MDP0000167309, MDP0000180178,
MDP0000236750, MDP0000164976, MDP0000257852, MDP0000249310, MDP0000922136, MDP0000221053, MDP0000507956, MDP0000818967, MDP0000126992, MDP0000308191, MDP0000189484, MDP0000235711, MDP0000317823, MDP0000163077, MDP0000348617, MDP0000286937, MDP0000207292, MDP0000261365, MDP0000873233, MDP0000141228, MDP0000177850, MDP0000144170, MDP0000436206, MDP0000205890, MDP0000135665,
MDP0000951901, MDP0000241201, MDP0000231505, MDP0000181606, MDP0000263870, MDP0000319946, MDP0000248159, MDP0000281291, MDP0000214747, MDP0000282658, MDP0000130010, MDP0000699296, MDP0000313839, MDP0000225338, MDP0000243404, MDP0000599685, MDP0000246902, MDP0000625155, MDP0000417632, MDP0000119275, MDP0000201058, MDP0000848515, MDP0000137984, MDP0000298264, MDP0000130111,
MDP0000124599, MDP0000126570, MDP0000264931, MDP0000311595, MDP0000158090, MDP0000771253, MDP0000240115, MDP0000313910, MDP0000354716, MDP0000239878, MDP0000268977, MDP0000289008, MDP0000208730, MDP0000303750, MDP0000200075, MDP0000320218, MDP0000142308, MDP0000309801, MDP0000243056, MDP0000252770, MDP0000126152, MDP0000188173, MDP0000706379, MDP0000699025, MDP0000176867,
MDP0000126962, MDP0000269740, MDP0000608245, MDP0000305146, MDP0000134341, MDP0000331563, MDP0000179711, MDP0000236312, MDP0000294492, MDP0000169017, MDP0000232591, MDP0000165262, MDP0000239113, MDP0000242322, MDP0000660290, MDP0000302426, MDP0000183336, MDP0000348473, MDP0000275675, MDP0000815966, MDP0000192878, MDP0000738777, MDP0000359080, MDP0000213487, MDP0000319223,
MDP0000288021, MDP0000193502, MDP0000225975, MDP0000148340, MDP0000141273, MDP0000435964, MDP0000270104, MDP0000579643, MDP0000144652, MDP0000151434, MDP0000206653, MDP0000583215, MDP0000266699, MDP0000276701, MDP0000187904, MDP0000205768, MDP0000338528, MDP0000125430, MDP0000931114, MDP0000261822, MDP0000154580, MDP0000155376, MDP0000149535, MDP0000707429, MDP0000397971
